Organism: Noviherbaspirillum denitrificans. Proteins placed by automatic annotation (unreviewed entries).

Sub-pathway: D-ribose 5-phosphate from D-ribulose 5-phosphate (non-oxidative stage)
Step 1 of 1: ribose-5-phosphate isomerase (EC 5.3.1.6). Genes: rpiA (AYR66_11905, A0A254TBS4)
  aldehydo-D-ribose 5-phosphate = D-ribulose 5-phosphate [RHEA:14657]

Sub-pathway: D-glyceraldehyde 3-phosphate and beta-D-fructose 6-phosphate from D-ribose 5-phosphate and D-xylulose 5-phosphate (non-oxidative stage)
Step 2 of 3: transaldolase (EC 2.2.1.2). Genes: tal (AYR66_16590, A0A254TNI9)
  D-sedoheptulose 7-phosphate + D-glyceraldehyde 3-phosphate = D-erythrose 4-phosphate + beta-D-fructose 6-phosphate [RHEA:17053]

Sub-pathway: D-ribulose 5-phosphate from D-glucose 6-phosphate (oxidative stage)
Step 1 of 3: glucose-6-phosphate dehydrogenase (NADP(+)) (EC 1.1.1.49); glucose-6-phosphate dehydrogenase [NAD(P)(+)] (EC 1.1.1.363). Genes: zwf (AYR66_16580, A0A254TDX3)
  D-glucose 6-phosphate + NADP(+) = 6-phospho-D-glucono-1,5-lactone + NADPH + H(+) [RHEA:15841]

Pathway: pentose phosphate pathway (carbohydrate degradation) in Noviherbaspirillum denitrificans.
